A KEGG organism pathway
Organism: Balaenoptera musculus (blue whale) (Eukaryotes > Animals > Mammals > Artiodactyla)
The steps and any description are KEGG's general ones. This genome's genes are matched to them by orthology.

Reaction sequence 1:
1) N-Acylsphingosine => Galactosylceramide. UDP-alpha-D-galactose + N-Acylsphingosine <=> UDP + Galactosylceramide (R01500, EC 2.4.1.47). Catalysed by ceramide galactosyltransferase: UGT8 (118895154).
2) Galactosylceramide => Sulfatide. 3'-Phosphoadenylyl sulfate + Galactosylceramide <=> Adenosine 3',5'-bisphosphate + Sulfatide (R04017, EC 2.8.2.11). Catalysed by galactosylceramide sulfotransferase: GAL3ST1 (118879945).
3) New starting compound: 1-Alkyl-2-acylglycerol => Galactosyl-1-alkyl-2-acylglycerol. 1-Alkyl-2-acylglycerol + UDP-alpha-D-galactose <=> Galactosyl-1-alkyl-2-acylglycerol + UDP (R10804, EC 2.4.1.47). Catalysed by ceramide galactosyltransferase: UGT8.
4) Galactosyl-1-alkyl-2-acylglycerol => Seminolipid. 3'-Phosphoadenylyl sulfate + Galactosyl-1-alkyl-2-acylglycerol <=> Adenosine 3',5'-bisphosphate + Seminolipid (R10805, EC 2.8.2.11). Catalysed by galactosylceramide sulfotransferase: GAL3ST1.

Further reactions:
1-(1-Alkenyl)-sn-glycero-3-phosphocholine => sn-Glycero-3-phosphocholine. 1-(1-Alkenyl)-sn-glycero-3-phosphocholine + H2O <=> Aldehyde + sn-Glycero-3-phosphocholine (R02745, EC 3.3.2.2). Catalysed by alkenylglycerophosphocholine hydrolase: TMEM86B (118885633), TMEM86A (118900072).
sn-Glycero-3-phosphoethanolamine => 1-(1-Alkenyl)-sn-glycero-3-phosphoethanolamine. 1-(1-Alkenyl)-sn-glycero-3-phosphoethanolamine + H2O <=> Aldehyde + sn-Glycero-3-phosphoethanolamine (R03415, EC 3.3.2.2). Catalysed by alkenylglycerophosphocholine hydrolase: TMEM86B, TMEM86A.
1-(1-Alkenyl)-sn-glycero-3-phosphoethanolamine => O-1-Alk-1-enyl-2-acyl-sn-glycero-3-phosphoethanolamine. Acyl-CoA + 1-(1-Alkenyl)-sn-glycero-3-phosphoethanolamine <=> CoA + O-1-Alk-1-enyl-2-acyl-sn-glycero-3-phosphoethanolamine (R04413, EC 2.3.1.121). Catalysed by lysophospholipid acyltransferase: LPCAT4 (118891237).
O-1-Alk-1-enyl-2-acyl-sn-glycero-3-phosphoethanolamine => 1-(1-Alkenyl)-sn-glycero-3-phosphoethanolamine. O-1-Alk-1-enyl-2-acyl-sn-glycero-3-phosphoethanolamine + H2O <=> 1-(1-Alkenyl)-sn-glycero-3-phosphoethanolamine + Carboxylate (R07379, EC 3.1.1.4). Catalysed by secretory phospholipase A2: PLA2G3 (118879991), PLA2G1B (118880181), 118880603, PLA2G10 (118881236), PLA2G2F (118882306), PLA2G12B (118882941), 118885583, 118885926, PLA2G12A (118895857); phospholipase B1, membrane-associated: PLB1 (118905784); cytosolic phospholipase A2: PLA2G4A (118885483), PLA2G4F (118891311), PLA2G4D (118891313), PLA2G4E (118891314), PLA2G4B (118891315); calcium-independent phospholipase A2: PLA2G6 (118902365); HRAS-like suppressor 3: PLAAT3 (118899431).
1-(1-Alkenyl)-sn-glycero-3-phosphoethanolamine => 1-(1-Alkenyl)-sn-glycerol. 1-(1-Alkenyl)-sn-glycero-3-phosphoethanolamine + H2O <=> 1-(1-Alkenyl)-sn-glycerol + Ethanolamine phosphate (R07380, EC 3.1.4.-). Catalysed by ectonucleotide pyrophosphatase/phosphodiesterase family member 6: ENPP6 (118888013).
1-(1-Alkenyl)-sn-glycero-3-phosphoethanolamine => 1-(1-Alkenyl)-sn-glycero-3-phosphate. 1-(1-Alkenyl)-sn-glycero-3-phosphoethanolamine + H2O <=> 1-(1-Alkenyl)-sn-glycero-3-phosphate + Ethanolamine (R07388, EC 3.1.4.39). Catalysed by ectonucleotide pyrophosphatase/phosphodiesterase family member 2: ENPP2 (118883684); lysophospholipase D: GDPD3 (118880664), GDPD1 (118886537).
O-1-Alk-1-enyl-2-acyl-sn-glycero-3-phosphoethanolamine <=> 1-Alkenyl-2-acylglycerol. O-1-Alk-1-enyl-2-acyl-sn-glycero-3-phosphoethanolamine + CMP <=> 1-Alkenyl-2-acylglycerol + CDP-ethanolamine (R07384, EC 2.7.8.1). Catalysed by ethanolaminephosphotransferase: 118895331, SELENOI (118905899); choline/ethanolamine phosphotransferase: CEPT1 (118890226).
O-1-Alk-1-enyl-2-acyl-sn-glycero-3-phosphoethanolamine => 2-Acyl-1-(1-alkenyl)-sn-glycero-3-phosphate. O-1-Alk-1-enyl-2-acyl-sn-glycero-3-phosphoethanolamine + H2O <=> 2-Acyl-1-(1-alkenyl)-sn-glycero-3-phosphate + Ethanolamine (R07385, EC 3.1.4.4). Catalysed by phospholipase D1/2: PLD2 (118886919), PLD1 (118894404); phospholipase D3/4: PLD3 (118885939), PLD4 (118889742).
1-Alkyl-2-acetyl-sn-glycerol => 2-Acetyl-1-alkyl-sn-glycero-3-phosphocholine. CDP-choline + 1-Alkyl-2-acetyl-sn-glycerol <=> CMP + 2-Acetyl-1-alkyl-sn-glycero-3-phosphocholine (R04321, EC 2.7.8.2). Catalysed by diacylglycerol cholinephosphotransferase: CHPT1 (118902081); choline/ethanolamine phosphotransferase: CEPT1.
2-Acetyl-1-alkyl-sn-glycero-3-phosphocholine => 1-Organyl-2-lyso-sn-glycero-3-phosphocholine. 2-Acetyl-1-alkyl-sn-glycero-3-phosphocholine + H2O <=> 1-Organyl-2-lyso-sn-glycero-3-phosphocholine + Acetate (R04452, EC 3.1.1.47). Catalysed by platelet-activating factor acetylhydrolase: PAFAH2 (118885565), PLA2G7 (118904445); platelet-activating factor acetylhydrolase IB subunit alpha: PAFAH1B1 (118887212); platelet-activating factor acetylhydrolase IB subunit beta/gamma: PAFAH1B3 (118885311), PAFAH1B2 (118899465).
1-Organyl-2-lyso-sn-glycero-3-phosphocholine => 2-Acetyl-1-alkyl-sn-glycero-3-phosphocholine. Acetyl-CoA + 1-Organyl-2-lyso-sn-glycero-3-phosphocholine <=> CoA + 2-Acetyl-1-alkyl-sn-glycero-3-phosphocholine (R03437, EC 2.3.1.67). Catalysed by lysophosphatidylcholine acyltransferase / lyso-PAF acetyltransferase: LPCAT2 (118885669), LPCAT1 (118892720), 118899637; lysophospholipid acyltransferase: LPCAT4.
1-Organyl-2-lyso-sn-glycero-3-phosphocholine => 1-Radyl-2-acyl-sn-glycero-3-phosphocholine. Acyl-CoA + 1-Organyl-2-lyso-sn-glycero-3-phosphocholine <=> CoA + 1-Radyl-2-acyl-sn-glycero-3-phosphocholine (R03438, EC 2.3.1.23). Catalysed by lysophosphatidylcholine acyltransferase / lyso-PAF acetyltransferase: LPCAT2, LPCAT1, 118899637.
1-Radyl-2-acyl-sn-glycero-3-phosphocholine => 1-Organyl-2-lyso-sn-glycero-3-phosphocholine. 1-Radyl-2-acyl-sn-glycero-3-phosphocholine + H2O <=> 1-Organyl-2-lyso-sn-glycero-3-phosphocholine + Carboxylate (R07387, EC 3.1.1.4). Catalysed by secretory phospholipase A2: PLA2G3, PLA2G1B, 118880603, PLA2G10, PLA2G2F, PLA2G12B, 118885583, 118885926, PLA2G12A; phospholipase B1, membrane-associated: PLB1; cytosolic phospholipase A2: PLA2G4A, PLA2G4F, PLA2G4D, PLA2G4E, PLA2G4B; calcium-independent phospholipase A2: PLA2G6; HRAS-like suppressor 3: PLAAT3.
2-Acyl-1-alkyl-sn-glycero-3-phosphate => 1-Alkyl-2-acylglycerol. 2-Acyl-1-alkyl-sn-glycero-3-phosphate + H2O <=> 1-Alkyl-2-acylglycerol + Orthophosphate (R04162, EC 3.1.3.4). Catalysed by phospholipid phosphatase: PLPP2 (118893047), PLPP1 (118893472), PLPP3 (118900021).
1-Alkyl-2-acylglycerol => 1-Alkyl-2-acylglycerophosphoethanolamine. CDP-ethanolamine + 1-Alkyl-2-acylglycerol <=> CMP + 1-Alkyl-2-acylglycerophosphoethanolamine (R06364, EC 2.7.8.1). Catalysed by ethanolaminephosphotransferase: 118895331, SELENOI; choline/ethanolamine phosphotransferase: CEPT1.
1-Alkyl-2-acylglycerophosphoethanolamine => O-1-Alk-1-enyl-2-acyl-sn-glycero-3-phosphoethanolamine. 1-Alkyl-2-acylglycerophosphoethanolamine + 2 Ferrocytochrome b5 + Oxygen + 2 H+ <=> O-1-Alk-1-enyl-2-acyl-sn-glycero-3-phosphoethanolamine + 2 Ferricytochrome b5 + 2 H2O (R04571, EC 1.14.19.77). Catalysed by plasmanylethanolamine desaturase: 118880819.
1-Alkyl-2-acylglycerol => 1-Radyl-2-acyl-sn-glycero-3-phosphocholine. 1-Alkyl-2-acylglycerol + CDP-choline <=> 1-Radyl-2-acyl-sn-glycero-3-phosphocholine + CMP (R07389, EC 2.7.8.2). Catalysed by diacylglycerol cholinephosphotransferase: CHPT1; choline/ethanolamine phosphotransferase: CEPT1.
Acylglycerone phosphate => O-Alkylglycerone phosphate. Acylglycerone phosphate + Long-chain alcohol <=> O-Alkylglycerone phosphate + Long-chain acid anion (R04311, EC 2.5.1.26). Catalysed by alkyldihydroxyacetonephosphate synthase: AGPS (118897841).

The pathway described above: Ether lipid metabolism - Balaenoptera musculus (blue whale)
KEGG pathway bmus00565
Class: Metabolism > Lipid metabolism

Modules complete in this genome:
Sulfoglycolipids biosynthesis, ceramide/1-alkyl-2-acylglycerol => sulfatide/seminolipid (M00067)
